FMN biosynthesis in Tetraodon nigroviridis

Class: Cofactor biosynthesis. Proteins placed by automatic annotation (unreviewed entries).

Sub-pathway: FMN from riboflavin (ATP route)
Step 1 of 1: riboflavin kinase (EC 2.7.1.26). Genes: ENSTNIG00000015815.1 (H3DEF5)
  riboflavin + ATP = FMN + ADP + H(+) [RHEA:14357]
